L-isoleucine biosynthesis in Frisingicoccus caecimuris

Class: Amino-acid biosynthesis. Proteins placed by automatic annotation (unreviewed entries).

Sub-pathway: 2-oxobutanoate from L-threonine
Step 1 of 1: threonine ammonia-lyase (EC 4.3.1.19). Genes: EV212_1016 (A0A4R2LQ77)
  L-threonine = 2-oxobutanoate + NH4(+) [RHEA:22108]

Sub-pathway: L-isoleucine from 2-oxobutanoate
Step 1 of 4: acetolactate synthase (EC 2.2.1.6). Genes: EV212_10775 (A0A4R2LAR6), EV212_10554 (A0A4R2LBB4), EV212_10776 (A0A4R2LWI8), EV212_10539 (A0A4V2SDR2)
  2 pyruvate + H(+) = (2S)-2-acetolactate + CO2 [RHEA:25249]
Step 2 of 4: ketol-acid reductoisomerase (NADP(+)) (EC 1.1.1.86); ketol-acid reductoisomerase [NAD(P)(+)] (EC 1.1.1.383). Genes: ilvC (EV212_10540, A0A4R2LA51)
  (2R)-2,3-dihydroxy-3-methylbutanoate + NADP(+) = (2S)-2-acetolactate + NADPH + H(+) [RHEA:22068]
  (2R,3R)-2,3-dihydroxy-3-methylpentanoate + NADP(+) = (S)-2-ethyl-2-hydroxy-3-oxobutanoate + NADPH + H(+) [RHEA:13493]
Step 3 of 4: dihydroxy-acid dehydratase (EC 4.2.1.9). Genes: ilvD (EV212_10553, A0A4R2LCG6)
  (2R)-2,3-dihydroxy-3-methylbutanoate = 3-methyl-2-oxobutanoate + H2O [RHEA:24809]
  (2R,3R)-2,3-dihydroxy-3-methylpentanoate = (S)-3-methyl-2-oxopentanoate + H2O [RHEA:27694]
Step 4 of 4: branched-chain-amino-acid transaminase (EC 2.6.1.42). Genes: EV212_103254 (A0A4R2LP30)
  L-leucine + 2-oxoglutarate = 4-methyl-2-oxopentanoate + L-glutamate [RHEA:18321]
  L-valine + 2-oxoglutarate = 3-methyl-2-oxobutanoate + L-glutamate [RHEA:24813]
  L-isoleucine + 2-oxoglutarate = (S)-3-methyl-2-oxopentanoate + L-glutamate [RHEA:24801]
